Organism: Saccharum spontaneum

Inferred computationally, by protein orthology, from the curated rice pathway; names of forms and residue numbers follow that pathway's proteins.

Steps in order:

Step 1: 8-amino-7-oxononanoate synthase
pimeloyl-CoA + L-Ala => 7-keto-8-aminopelargonate + CO2 + CoA-SH
Takes place in: cytosol
Catalysed by: 8-amino-7-oxononanoate synthase, 8-amino-7-oxononanoate synthase activity (EC 2.3.1.47)
Where:
  L-Ala = L-alanine zwitterion
  7-keto-8-aminopelargonate = 8-amino-7-oxononanoic acid
  CoA-SH = coenzyme A(4-)
  8-amino-7-oxononanoate synthase = any of Homologues of Threonine aldolase, Sspon.06G0025180-1B, Homologues of serine palmitoyltransferase 2 (LOC_OS01G70370.1)
  Homologues of Threonine aldolase = any of Sspon.05G0013140-1A, Sspon.05G0024570-1B, Sspon.05G0032080-1C, Sspon.05G0032060-2D, Sspon.05G0024570-2C
  Homologues of serine palmitoyltransferase 2 (LOC_OS01G70370.1) = any of Sspon.03G0027670-2C, Sspon.03G0027670-1B
Leads to: step 2

Step 2: adenosylmethionine--8-amino-7-oxononanoate aminotransferase
7-keto-8-aminopelargonate + AdoMet => S-adenosyl-4-methylthio-2-oxobutanoate + 7,8-diaminopelargonate
Takes place in: cytosol
Catalysed by: adenosylmethionine--8-amino-7-oxononanoate transaminase, S-adenosyl-L-methionine:8-amino-7-oxononanoate transaminase activity (EC 2.6.1.62)
Where:
  AdoMet = S-adenosyl-L-methionine zwitterion
  S-adenosyl-4-methylthio-2-oxobutanoate = S-adenosyl-4-methylthio-2-oxobutanoic acid
  7,8-diaminopelargonate = 7,8-diaminononanoic acid
  adenosylmethionine--8-amino-7-oxononanoate transaminase = any of Homologues of aminotransferase (LOC_OS08G10510.1), Homologues of aminotransferase (LOC_OS05G39770.1), Sspon.01G0009250-2B, Homologues of aminotransferase (LOC_OS03G44150), Sspon.01G0005650-3D
  Homologues of aminotransferase (LOC_OS08G10510.1) = any of Sspon.06G0009260-4D, Sspon.06G0009260-2B
  Homologues of aminotransferase (LOC_OS05G39770.1) = any of Sspon.07G0005850-1P, Sspon.07G0005850-3D, Sspon.07G0005850-1A, Sspon.07G0005850-3P
  Homologues of aminotransferase (LOC_OS03G44150) = any of Sspon.01G0024190-1P, Sspon.01G0026110-2B, Sspon.01G0024190-3C

Step 3: biotin synthase
a sulfurated sulfur donor + a sulfur donor + dethiobiotin => an unsulfurated sulfur acceptor + 9-mercaptodethiobiotin
Takes place in: cytosol
Catalysed by: Homologues of biotin synthase (LOC_OS08G42730.1), biotin synthase activity (EC 2.8.1.6)
Where:
  Homologues of biotin synthase (LOC_OS08G42730.1) = any of Sspon.06G0003330-4D, Sspon.06G0003330-2B, Sspon.06G0003330-1P
Leads to: step 4

Step 4: biotin synthase
9-mercaptodethiobiotin => Btn
Takes place in: cytosol
Catalysed by: Homologues of biotin synthase (LOC_OS08G42730.1), biotin synthase activity (EC 2.8.1.6)
Where:
  Btn = biotin

Members (22): Sspon.01G0005650-3D, Sspon.01G0009250-2B, Sspon.01G0024190-1P, Sspon.01G0024190-3C, Sspon.01G0026110-2B, Sspon.03G0027670-1B, Sspon.03G0027670-2C, Sspon.05G0013140-1A, Sspon.05G0024570-1B, Sspon.05G0024570-2C, Sspon.05G0032060-2D, Sspon.05G0032080-1C, Sspon.06G0003330-1P, Sspon.06G0003330-2B, Sspon.06G0003330-4D, Sspon.06G0009260-2B, Sspon.06G0009260-4D, Sspon.06G0025180-1B, Sspon.07G0005850-1A, Sspon.07G0005850-1P, Sspon.07G0005850-3D, Sspon.07G0005850-3P

These steps make up the pathway: Biotin biosynthesis II
Plant Reactome R-SSP-1119610; GO: biotin biosynthetic process (GO:0009102)

Part of: Cofactor biosyntheses